# Starch and sucrose metabolism - Yarrowia lipolytica
KEGG pathway yli00500
Organism: Yarrowia lipolytica (Eukaryotes > Fungi > Ascomycetes > Dipodascomycetes)
Genes are placed on KEGG's reference pathway by orthology. The organism may not use every step.
Class: Metabolism > Carbohydrate metabolism

[Glycogen biosynthesis, glucose-1P => glycogen/starch (module M00854, complete in this genome)]
1) D-Glucose 1-phosphate => UDP-glucose. UTP + D-Glucose 1-phosphate <=> Diphosphate + UDP-glucose (R00289, EC 2.7.7.9). Catalysed by UTP--glucose-1-phosphate uridylyltransferase: YALI0A02310g.
2) UDP-glucose => Amylose. UDP-glucose + Amylose <=> UDP + Amylose (R00292, EC 2.4.1.11). Catalysed by glycogen synthase: YALI0F18502g; glycogenin: YALI0C21065g.
3) From the substrate of step 1: D-Glucose 1-phosphate => ADP-glucose. Reaction R00948. No gene is listed for this step.
4) ADP-glucose => Amylose. Reaction R02421. No gene is listed for this step.
5) Amylose <=> Starch (R02110, EC 2.4.1.18). Catalysed by 1,4-alpha-glucan branching enzyme: YALI0C06798g.

[Glycogen degradation, glycogen => glucose-6P (module M00855, complete in this genome)]
1) Starch => D-Glucose 1-phosphate. Starch + Orthophosphate <=> Amylose + D-Glucose 1-phosphate (R02111, EC 2.4.1.1). Catalysed by glycogen phosphorylase: YALI0F04169g; glycogen debranching enzyme: YALI0A19074g.
2) D-Glucose 1-phosphate <=> D-Glucose 6-phosphate (R08639, EC 5.4.2.2). Catalysed by phosphoglucomutase: YALI0E02244g, YALI0E02090g.

[Further reactions]
D-Glucose => D-Glucose 6-phosphate. ATP + D-Glucose <=> ADP + D-Glucose 6-phosphate (R00299, EC 2.7.1.1). Catalysed by hexokinase: YALI0E20207g, YALI0B22308g, YALI0E15488g.
alpha,alpha-Trehalose => D-Glucose. alpha,alpha-Trehalose + H2O <=> 2 D-Glucose (R00010, EC 3.2.1.28). Catalysed by alpha,alpha-trehalase: YALI0D15598g.
D-Glucose 6-phosphate <=> D-Fructose 6-phosphate (R00771, EC 5.3.1.9). Catalysed by glucose-6-phosphate isomerase: YALI0F07711g.
UDP-glucose + D-Glucose 6-phosphate => alpha,alpha'-Trehalose 6-phosphate. UDP-glucose + alpha-D-Glucose 6-phosphate <=> UDP + alpha,alpha'-Trehalose 6-phosphate (R02737, EC 2.4.1.15). Catalysed by trehalose 6-phosphate synthase: YALI0E14685g; trehalose 6-phosphate synthase/phosphatase: YALI0D14476g.
alpha,alpha'-Trehalose 6-phosphate => alpha,alpha-Trehalose. alpha,alpha'-Trehalose 6-phosphate + H2O <=> alpha,alpha-Trehalose + Orthophosphate (R02778, EC 3.1.3.12). Catalysed by trehalose 6-phosphate synthase/phosphatase: YALI0D14476g.
Cellobiose => D-Glucose. Cellobiose + H2O <=> 2 D-Glucose (R00306, EC 3.2.1.21). Catalysed by beta-glucosidase: YALI0F01672g, YALI0B14289g.
Cellodextrin => Cellobiose + D-Glucose. Cellodextrin + (n-2) H2O <=> (n-2) D-Glucose + Cellobiose (R02887, EC 3.2.1.21). Catalysed by beta-glucosidase: YALI0F01672g, YALI0B14289g.
Starch => D-Glucose. Starch + H2O <=> D-Glucose + Starch (R01790, EC 3.2.1.3). Catalysed by glucoamylase: YALI0E05203g.
Dextrin => D-Glucose. Dextrin + H2O <=> D-Glucose + Dextrin (R01791, EC 3.2.1.3). Catalysed by glucoamylase: YALI0E05203g.
Sucrose => D-Glucose + D-Fructose. Sucrose + H2O <=> D-Fructose + D-Glucose (R00801, EC 3.2.1.26). Catalysed by beta-fructofuranosidase: YALI0E26719g.
D-Fructose => D-Fructose 6-phosphate. ATP + D-Fructose <=> ADP + D-Fructose 6-phosphate (R00760, EC 2.7.1.1). Catalysed by hexokinase: YALI0E20207g, YALI0B22308g, YALI0E15488g.
Sucrose 6-phosphate => D-Fructose + D-Glucose 6-phosphate. Sucrose 6-phosphate + H2O <=> D-Fructose + D-Glucose 6-phosphate (R03921, EC 3.2.1.26). Catalysed by beta-fructofuranosidase: YALI0E26719g.
UDP-glucose => 1,3-beta-D-Glucan. UDP-glucose + 1,3-beta-D-Glucan <=> UDP + 1,3-beta-D-Glucan (R03118, EC 2.4.1.34). Catalysed by 1,3-beta-glucan synthase: YALI0E21021g, YALI0C01411g.
1,3-beta-D-Glucan => D-Glucose. 1,3-beta-D-Glucan + H2O <=> D-Glucose + 1,3-beta-D-Glucan (R00308, EC 3.2.1.58). Catalysed by glucan 1,3-beta-glucosidase: YALI0F05390g, YALI0B03564g.
beta-D-Glucoside => D-Glucose. beta-D-Glucoside + H2O <=> D-Glucose + ROH (R03527, EC 3.2.1.21). Catalysed by beta-glucosidase: YALI0F01672g, YALI0B14289g.

[Other genes on the map]
YALI0E31086g: YALI0E31086p [K22337]

[Modules complete in this genome]
Glycogen degradation, glycogen => glucose-6P (M00855)
Glycogen biosynthesis, glucose-1P => glycogen/starch (M00854)
